Organism: Brachybacterium aquaticum. Proteins placed by automatic annotation (unreviewed entries).

Sub-pathway: L-threonine from L-aspartate
Step 1 of 5: aspartate kinase (EC 2.7.2.4). Genes: HNR70_000039 (A0A841A5V4)
  L-aspartate + ATP = 4-phospho-L-aspartate + ADP [RHEA:23776]
Step 2 of 5: aspartate-semialdehyde dehydrogenase (EC 1.2.1.11). Genes: asd (HNR70_000040, A0A841A8H1)
  L-aspartate 4-semialdehyde + phosphate + NADP(+) = 4-phospho-L-aspartate + NADPH + H(+) [RHEA:24284]
Step 3 of 5: homoserine dehydrogenase (EC 1.1.1.3). Genes: HNR70_000902 (A0A841A7D8)
  L-homoserine + NAD(+) = L-aspartate 4-semialdehyde + NADH + H(+) [RHEA:15757]
  L-homoserine + NADP(+) = L-aspartate 4-semialdehyde + NADPH + H(+) [RHEA:15761]
Step 4 of 5: homoserine kinase (EC 2.7.1.39). Genes: thrB (HNR70_000904, A0A841ABU6)
  L-homoserine + ATP = O-phospho-L-homoserine + ADP + H(+) [RHEA:13985]
Step 5 of 5: threonine synthase (EC 4.2.3.1). Genes: HNR70_000903 (A0A841ACX6)
  O-phospho-L-homoserine + H2O = L-threonine + phosphate [RHEA:10840]

Pathway: L-threonine biosynthesis (amino-acid biosynthesis) in Brachybacterium aquaticum.
